Organism: Helicobacter mustelae 12198. Proteins placed by automatic annotation (unreviewed entries).

Member: D-alanine--D-alanine ligase (EC 6.3.2.4). Genes: ddlA (HMU04610, D3UGV2)
  2 D-alanine + ATP = D-alanyl-D-alanine + ADP + phosphate + H(+) [RHEA:11224]
Member: UDP-N-acetylmuramate dehydrogenase (EC 1.3.1.98). Genes: murB (HMU05790, D3UH68)
  UDP-N-acetyl-alpha-D-muramate + NADP(+) = UDP-N-acetyl-3-O-(1-carboxyvinyl)-alpha-D-glucosamine + NADPH + H(+) [RHEA:12248]
Member: glutamate racemase (EC 5.1.1.3). Genes: murI (HMU08520, D3UHY6)
  L-glutamate = D-glutamate [RHEA:12813]
Member: UDP-N-acetylmuramoyl-L-alanine--D-glutamate ligase (EC 6.3.2.9). Genes: murD (HMU01670, D3UG08)
  UDP-N-acetyl-alpha-D-muramoyl-L-alanine + D-glutamate + ATP = UDP-N-acetyl-alpha-D-muramoyl-L-alanyl-D-glutamate + ADP + phosphate + H(+) [RHEA:16429]
Member: UDP-N-acetylglucosamine 1-carboxyvinyltransferase (EC 2.5.1.7). Genes: murA (HMU03660, D3UGK7)
  phosphoenolpyruvate + UDP-N-acetyl-alpha-D-glucosamine = UDP-N-acetyl-3-O-(1-carboxyvinyl)-alpha-D-glucosamine + phosphate [RHEA:18681]
Member: UDP-N-acetylmuramate--L-alanine ligase (EC 6.3.2.8). Genes: murC (HMU11230, D3UIQ3)
  UDP-N-acetyl-alpha-D-muramate + L-alanine + ATP = UDP-N-acetyl-alpha-D-muramoyl-L-alanine + ADP + phosphate + H(+) [RHEA:23372]
Member: UDP-N-acetylmuramoyl-L-alanyl-D-glutamate--2,6-diaminopimelate ligase (EC 6.3.2.13). Genes: murE (HMU06400, D3UHC6)
  UDP-N-acetyl-alpha-D-muramoyl-L-alanyl-D-glutamate + meso-2,6-diaminopimelate + ATP = UDP-N-acetyl-alpha-D-muramoyl-L-alanyl-gamma-D-glutamyl-meso-2,6-diaminopimelate + ADP + phosphate + H(+) [RHEA:23676]
Member: peptidoglycan glycosyltransferase (EC 2.4.99.28). Genes: pbpA (HMU11670, D3UIU7)
  [GlcNAc-(1->4)-Mur2Ac(oyl-L-Ala-gamma-D-Glu-L-Lys-D-Ala-D-Ala)](n)-di-trans,octa-cis-undecaprenyl diphosphate + beta-D-GlcNAc-(1->4)-Mur2Ac(oyl-L-Ala-gamma-D-Glu-L-Lys-D-Ala-D-Ala)-di-trans,octa-cis-undecaprenyl diphosphate = [GlcNAc-(1->4)-Mur2Ac(oyl-L-Ala-gamma-D-Glu-L-Lys-D-Ala-D-Ala)](n+1)-di-trans,octa-cis-undecaprenyl diphosphate + di-trans,octa-cis-undecaprenyl diphosphate + H(+) [RHEA:23708]
Member: phospho-N-acetylmuramoyl-pentapeptide-transferase (EC 2.7.8.13). Genes: mraY (HMU01660, D3UG07)
  UDP-N-acetyl-alpha-D-muramoyl-L-alanyl-gamma-D-glutamyl-meso-2,6-diaminopimeloyl-D-alanyl-D-alanine + di-trans,octa-cis-undecaprenyl phosphate = di-trans,octa-cis-undecaprenyl diphospho-N-acetyl-alpha-D-muramoyl-L-alanyl-D-glutamyl-meso-2,6-diaminopimeloyl-D-alanyl-D-alanine + UMP [RHEA:28386]
Member: undecaprenyldiphospho-muramoylpentapeptide beta-N-acetylglucosaminyltransferase (EC 2.4.1.227). Genes: murG (HMU04670, D3UGV6)
  di-trans,octa-cis-undecaprenyl diphospho-N-acetyl-alpha-D-muramoyl-L-alanyl-D-glutamyl-meso-2,6-diaminopimeloyl-D-alanyl-D-alanine + UDP-N-acetyl-alpha-D-glucosamine = di-trans,octa-cis-undecaprenyl diphospho-[N-acetyl-alpha-D-glucosaminyl-(1->4)]-N-acetyl-alpha-D-muramoyl-L-alanyl-D-glutamyl-meso-2,6-diaminopimeloyl-D-alanyl-D-alanine + UDP + H(+) [RHEA:31227]
Other members. Genes: murJ (HMU04220, D3UGR3), HMU07090 (D3UHJ5)

Pathway: peptidoglycan biosynthesis (cell wall biogenesis) in Helicobacter mustelae 12198.
